One subsystem of EMBL GEMs Niastella vici DJ57, a genome-scale metabolic model of Niastella vici DJ57: 32 reactions and 18 genes.
The model file names no subsystems; reactions are grouped by the subsystem or pathway that their identifiers have in BiGG, VMH, KEGG or MetaCyc, so a group may be only a fragment of its pathway.

- H+ [cytosol] + 2 Chloride [periplasm] => 2 Chloride [cytosol] + H+ [periplasm]. Chloride transport out via proton antiport (2:1) (periplasm), encoded by WP_081146952.1 or WP_081153511.1.
- Co2+ [cytosol] + H+ [periplasm] => H+ [cytosol] + Co2+ [periplasm]. Cobalt (Co+2) transport out via proton antiport (periplasm), encoded by WP_081151149.1.
- 4 Cu+ + 4 H+ + O2 => 4 Cu2+ + 2 H2O in the periplasm. Cuprous Oxidase (Cu+1) (EC 1.16.3), encoded by WP_081153202.1.
- Cu2+ [periplasm] => Cu2+ [cytosol]. Copper transport in via permease (no H+), no gene assigned.
- ATP [cytosol] + H2O [cytosol] + Fe-enterobactin [periplasm] => ADP [cytosol] + Fe-enterobactin [cytosol] + H+ [cytosol] + Phosphate [cytosol]. Fe-enterobactin transport via ABC system (periplasm) (EC 3.6.3.34), no gene assigned.
- Fe-enterobactin + 3 H2O => 3 2,3-dihydroxybenzoylserine + Fe3+ + 3 H+ in the cytosol. Enterochelin Esterase (Fe containing), encoded by WP_081155861.1.
- FADH2 + 2 Fe-enterobactin => 2 Enterochelin + FAD + 2 Fe2+ + 2 H+ in the cytosol. Fe-enterobactin reduction (Fe(III)-unloading), no gene assigned.
- Enterochelin + 3 H2O => 3 2,3-dihydroxybenzoylserine + 3 H+ in the cytosol. Enterochelin Esterase (EC 3.1.1), encoded by WP_081155861.1.
- Fe2+ [cytosol] + H+ [periplasm] => H+ [cytosol] + Fe2+ [periplasm]. Iron (Fe+2) transport out via proton antiport (periplasm), encoded by WP_081151149.1.
- ATP [cytosol] + H2O [cytosol] + Fe2+ [periplasm] => ADP [cytosol] + Fe2+ [cytosol] + H+ [cytosol] + Phosphate [cytosol]. Iron (II) transport via ABC system (periplasm), encoded by WP_081149125.1 or WP_081156111.1.
- 4 Fe2+ + 4 H+ + O2 => 4 Fe3+ + 2 H2O in the periplasm. Ferroxidase (EC 1.16.3.1), encoded by WP_081153202.1.
- Enterochelin [periplasm] + H+ [periplasm] => H+ [cytosol] + Enterochelin [extracellular space]. Enterochelin transport (secretion periplasm), encoded by WP_081147349.1 or WP_081153647.1.
- ATP [cytosol] + H2O [cytosol] + Magnesium [periplasm] => ADP [cytosol] + H+ [cytosol] + Magnesium [cytosol] + Phosphate [cytosol]. Magnesium (Mg+2) ABC transporter (ubtake, periplasm) (EC 3.6.3.2), encoded by WP_081145314.1 or WP_081147601.1 or WP_081149487.1 or WP_081153925.1.
- Mn2+ [cytosol] + H+ [periplasm] => H+ [cytosol] + Mn2+ [periplasm]. Manganese (Mn+2) transport out via proton antiport (periplasm), encoded by WP_081151149.1.
- Sodium [cytosol] + H+ [periplasm] => H+ [cytosol] + Sodium [periplasm]. Sodium transport out via proton antiport (cytoplasm to periplasm), encoded by WP_081146433.1.
- Ammonium [periplasm] <=> Ammonium [cytosol]. Ammonia reversible transport (periplasm), spontaneous (no gene).
- Nitric oxide [periplasm] <=> Nitric oxide [cytosol]. NO transport (diffusion), spontaneous (no gene).
- O2 [periplasm] <=> O2 [cytosol]. O2 transport via diffusion (periplasm), spontaneous (no gene).
- H+ [periplasm] + Phosphate [periplasm] <=> H+ [cytosol] + Phosphate [cytosol]. Phosphate reversible transport via symport (periplasm), encoded by WP_081150833.1.
- ATP [cytosol] + H2O [cytosol] + Salmochelin-S4-Fe-III [periplasm] => ADP [cytosol] + H+ [cytosol] + Phosphate [cytosol] + Salmochelin-S4-Fe-III [cytosol]. Salmochelin S4 Fe III transport via ABC system periplasm, no gene assigned.
- FADH2 + 2 Salmochelin-S4-Fe-III => FAD + 2 Fe2+ + 2 H+ + 2 Salmochelin-S4 in the cytosol. Salmochelin S4 Fe III reduction Fe III unloading, no gene assigned.
- H+ [periplasm] + Salmochelin-S4 [periplasm] => H+ [cytosol] + Salmochelin-S4 [extracellular space]. Salmochelin S4 transport secretion periplasm, no gene assigned.
- ATP [cytosol] + H2O [cytosol] + Sulfate [periplasm] => ADP [cytosol] + H+ [cytosol] + Phosphate [cytosol] + Sulfate [cytosol]. Sulfate transport via ABC system (periplasm) (EC 3.6.3.25), no gene assigned.
- Cadmium [cytosol] + H+ [periplasm] => H+ [cytosol] + Cadmium [periplasm]. Cadmium (Cd+2) transport out via proton antiport (periplasm), encoded by WP_081151149.1.
- Cadmium [periplasm] => Cadmium [cytosol]. Cadmium (+2) transport in via permease (no H+), no gene assigned.
- H+ [periplasm] + Potassium [periplasm] => H+ [cytosol] + Potassium [cytosol]. Potassium transport in via proton symport (periplasm), encoded by WP_081147275.1.
- Potassium [cytosol] + H+ [periplasm] => H+ [cytosol] + Potassium [periplasm]. Potassium transport out via proton antiport (periplasm), encoded by WP_081150685.1.
- Nickel [cytosol] + H+ [periplasm] => H+ [cytosol] + Nickel [periplasm]. Nickle (Ni+2) transport out via proton antiport (periplasm), encoded by WP_081151149.1.
- ATP [cytosol] + H2O [cytosol] + Nickel [periplasm] => ADP [cytosol] + H+ [cytosol] + Nickel [cytosol] + Phosphate [cytosol]. Nickel transport via ABC system (uptake, periplasm) (EC 3.6.3.24), encoded by WP_081147601.1.
- ATP [cytosol] + H2O [cytosol] + Zinc [cytosol] => ADP [cytosol] + H+ [cytosol] + Phosphate [cytosol] + Zinc [periplasm]. Zinc (Zn+2) ABC transporter, efflux (periplasm) (EC 3.6.3.5), encoded by WP_081153558.1.
- Zinc [periplasm] => Zinc [cytosol]. Zinc transport in via permease (no H+), no gene assigned.
- Zinc [cytosol] + H+ [periplasm] => H+ [cytosol] + Zinc [periplasm]. Zinc (Zn+2) transport out via proton antiport (periplasm), encoded by WP_081151149.1.

Subsystem: Inorganic Ion Transport and Metabolism